Organism: Acetobacter persici. Proteins placed by automatic annotation (unreviewed entries).

Member: preQ1 synthase (EC 1.7.1.13). Genes: queF (DmAi_20440, A0A6V8IF96)
  7-aminomethyl-7-carbaguanine + 2 NADP(+) = 7-cyano-7-carbaguanine + 2 NADPH + 3 H(+) [RHEA:13409]
Member: tRNA-guanosine(34) preQ1 transglycosylase (EC 2.4.2.29). Genes: tgt (DmAi_11790, A0A6V8I6F7)
  7-aminomethyl-7-carbaguanine + guanosine(34) in tRNA = 7-aminomethyl-7-carbaguanosine(34) in tRNA + guanine [RHEA:24104]
Member: S-adenosylmethionine:tRNA ribosyltransferase-isomerase (EC 2.4.99.17). Genes: queA (DmAi_11800, A0A6V8I6J1)
  7-aminomethyl-7-carbaguanosine(34) in tRNA + S-adenosyl-L-methionine = epoxyqueuosine(34) in tRNA + adenine + L-methionine + 2 H(+) [RHEA:32155]
Member: epoxyqueuosine reductase (EC 1.17.99.6). Genes: queG (DmAi_11780, A0A6V8I6B3)
  epoxyqueuosine(34) in tRNA + AH2 = queuosine(34) in tRNA + A + H2O [RHEA:32159]

Pathway: tRNA-queuosine biosynthesis (trna modification) in Acetobacter persici.
